Reactions with no subsystem in Komagataella pastoris (part 8 of 11)
Subsystem of Komagataella_pastoris (Yeast-Species-GEMs, models), a genome-scale metabolic model of Komagataella pastoris. It holds 1846 reactions and 346 genes.

1251. TAG (1-16:1, 2-18:1, 3-18:1) transport, ER membrane-lipid particle (r_3708)
   triglyceride (1-16:1, 2-18:1, 3-18:1) [endoplasmic reticulum membrane] <-> triglyceride (1-16:1, 2-18:1, 3-18:1) [lipid particle]

1252. TAG (1-18:0, 2-18:1, 3-16:0) transport, ER membrane-lipid particle (r_3709)
   triglyceride (1-18:0, 2-18:1, 3-16:0) [endoplasmic reticulum membrane] <-> triglyceride (1-18:0, 2-18:1, 3-16:0) [lipid particle]

1253. TAG (1-18:0, 2-18:1, 3-16:1) transport, ER membrane-lipid particle (r_3710)
   triglyceride (1-18:0, 2-18:1, 3-16:1) [endoplasmic reticulum membrane] <-> triglyceride (1-18:0, 2-18:1, 3-16:1) [lipid particle]

1254. TAG (1-18:0, 2-18:1, 3-18:0) transport, ER membrane-lipid particle (r_3711)
   triglyceride (1-18:0, 2-18:1, 3-18:0) [endoplasmic reticulum membrane] <-> triglyceride (1-18:0, 2-18:1, 3-18:0) [lipid particle]

1255. TAG (1-18:0, 2-18:1, 3-18:1) transport, ER membrane-lipid particle (r_3712)
   triglyceride (1-18:0, 2-18:1, 3-18:1) [endoplasmic reticulum membrane] <-> triglyceride (1-18:0, 2-18:1, 3-18:1) [lipid particle]

1256. TAG (1-18:1, 2-18:1, 3-16:0) transport, ER membrane-lipid particle (r_3713)
   triglyceride (1-18:1, 2-18:1, 3-16:0) [endoplasmic reticulum membrane] <-> triglyceride (1-18:1, 2-18:1, 3-16:0) [lipid particle]

1257. TAG (1-18:1, 2-18:1, 3-16:1) transport, ER membrane-lipid particle (r_3714)
   triglyceride (1-18:1, 2-18:1, 3-16:1) [endoplasmic reticulum membrane] <-> triglyceride (1-18:1, 2-18:1, 3-16:1) [lipid particle]

1258. TAG (1-18:1, 2-18:1, 3-18:0) transport, ER membrane-lipid particle (r_3715)
   triglyceride (1-18:1, 2-18:1, 3-18:0) [endoplasmic reticulum membrane] <-> triglyceride (1-18:1, 2-18:1, 3-18:0) [lipid particle]

1259. TAG (1-18:1, 2-18:1, 3-18:1) transport, ER membrane-lipid particle (r_3716)
   triglyceride (1-18:1, 2-18:1, 3-18:1) [endoplasmic reticulum membrane] <-> triglyceride (1-18:1, 2-18:1, 3-18:1) [lipid particle]

1260. ergosteryl palmitoleate transport, ER membrane-lipid particle (r_3721)
   ergosteryl palmitoleate [endoplasmic reticulum membrane] <-> ergosteryl palmitoleate [lipid particle]

1261. ergosteryl oleate transport, ER membrane-lipid particle (r_3722)
   ergosteryl oleate [endoplasmic reticulum membrane] <-> ergosteryl oleate [lipid particle]

1262. episteryl palmitoleate transport, ER membrane-lipid particle (r_3723)
   episteryl palmitoleate [endoplasmic reticulum membrane] <-> episteryl palmitoleate [lipid particle]

1263. episteryl ester hydrolase (16:1), lipid particle (r_3254), EC 3.1.1.13
   H2O + episteryl palmitoleate -> H+ + palmitoleate + episterol  (lipid particle)
   Genes: PAS_chr2-1_0409

1264. episteryl oleate transport, ER membrane-lipid particle (r_3724)
   episteryl oleate [endoplasmic reticulum membrane] <-> episteryl oleate [lipid particle]

1265. episteryl ester hydrolase (18:1), lipid particle (r_3255), EC 3.1.1.13
   H2O + episteryl oleate -> H+ + oleate + episterol  (lipid particle)
   Genes: PAS_chr2-1_0409

1266. fecosteryl palmitoleate transport, ER membrane-lipid particle (r_3725)
   fecosteryl palmitoleate [endoplasmic reticulum membrane] <-> fecosteryl palmitoleate [lipid particle]

1267. fecosteryl ester hydrolase (16:1), lipid particle (r_3256), EC 3.1.1.13
   H2O + fecosteryl palmitoleate -> fecosterol + H+ + palmitoleate  (lipid particle)
   Genes: PAS_chr2-1_0409

1268. fecosteryl oleate transport, ER membrane-lipid particle (r_3726)
   fecosteryl oleate [endoplasmic reticulum membrane] <-> fecosteryl oleate [lipid particle]

1269. fecosteryl ester hydrolase (18:1), lipid particle (r_3257), EC 3.1.1.13
   H2O + fecosteryl oleate -> fecosterol + H+ + oleate  (lipid particle)
   Genes: PAS_chr2-1_0409

1270. lanosteryl palmitoleate transport, ER membrane-lipid particle (r_3727)
   lanosteryl palmitoleate [endoplasmic reticulum membrane] <-> lanosteryl palmitoleate [lipid particle]

1271. lanosteryl ester hydrolase (16:1), lipid particle (r_3258), EC 3.1.1.13
   H2O + lanosteryl palmitoleate -> H+ + palmitoleate + lanosterol  (lipid particle)
   Genes: PAS_chr2-1_0409

1272. lanosteryl oleate transport, ER membrane-lipid particle (r_3728)
   lanosteryl oleate [endoplasmic reticulum membrane] <-> lanosteryl oleate [lipid particle]

1273. lanosteryl ester hydrolase (18:1), lipid particle (r_3259), EC 3.1.1.13
   H2O + lanosteryl oleate -> H+ + oleate + lanosterol  (lipid particle)
   Genes: PAS_chr2-1_0409

1274. zymosteryl palmitoleate transport, ER membrane-lipid particle (r_3729)
   zymosteryl palmitoleate [endoplasmic reticulum membrane] <-> zymosteryl palmitoleate [lipid particle]

1275. zymosteryl ester hydrolase (16:1), lipid particle (r_3260), EC 3.1.1.13
   H2O + zymosteryl palmitoleate -> H+ + zymosterol + palmitoleate  (lipid particle)
   Genes: PAS_chr2-1_0409

1276. zymosteryl oleate transport, ER membrane-lipid particle (r_3730)
   zymosteryl oleate [endoplasmic reticulum membrane] <-> zymosteryl oleate [lipid particle]

1277. zymosteryl ester hydrolase (18:1), lipid particle (r_3261), EC 3.1.1.13
   H2O + zymosteryl oleate -> H+ + zymosterol + oleate  (lipid particle)
   Genes: PAS_chr2-1_0409

1278. phosphatidylcholine (1-16:0, 2-16:1) transport, ER membrane-lipid particle (r_3731)
   phosphatidylcholine (1-16:0, 2-16:1) [endoplasmic reticulum membrane] <-> phosphatidylcholine (1-16:0, 2-16:1) [lipid particle]

1279. phosphatidylcholine (1-16:1, 2-16:1) transport, ER membrane-lipid particle (r_3732)
   phosphatidylcholine (1-16:1, 2-16:1) [endoplasmic reticulum membrane] <-> phosphatidylcholine (1-16:1, 2-16:1) [lipid particle]

1280. phosphatidylcholine (1-18:0, 2-16:1) transport, ER membrane-lipid particle (r_3733)
   phosphatidylcholine (1-18:0, 2-16:1) [endoplasmic reticulum membrane] <-> phosphatidylcholine (1-18:0, 2-16:1) [lipid particle]

1281. phosphatidylcholine (1-18:1, 2-16:1) transport, ER membrane-lipid particle (r_3734)
   phosphatidylcholine (1-18:1, 2-16:1) [endoplasmic reticulum membrane] <-> phosphatidylcholine (1-18:1, 2-16:1) [lipid particle]

1282. phosphatidylcholine (1-16:0, 2-18:1) transport, ER membrane-lipid particle (r_3735)
   phosphatidylcholine (1-16:0, 2-18:1) [endoplasmic reticulum membrane] <-> phosphatidylcholine (1-16:0, 2-18:1) [lipid particle]

1283. phosphatidylcholine (1-16:1, 2-18:1) transport, ER membrane-lipid particle (r_3736)
   phosphatidylcholine (1-16:1, 2-18:1) [endoplasmic reticulum membrane] <-> phosphatidylcholine (1-16:1, 2-18:1) [lipid particle]

1284. phosphatidylcholine (1-18:0, 2-18:1) transport, ER membrane-lipid particle (r_3737)
   phosphatidylcholine (1-18:0, 2-18:1) [endoplasmic reticulum membrane] <-> phosphatidylcholine (1-18:0, 2-18:1) [lipid particle]

1285. phosphatidylcholine (1-18:1, 2-18:1) transport, ER membrane-lipid particle (r_3738)
   phosphatidylcholine (1-18:1, 2-18:1) [endoplasmic reticulum membrane] <-> phosphatidylcholine (1-18:1, 2-18:1) [lipid particle]

1286. 1-acylglycerophosphocholine (16:0) transport, ER membrane-lipid particle (r_3747)
   1-acylglycerophosphocholine (16:0) [endoplasmic reticulum membrane] <-> 1-acylglycerophosphocholine (16:0) [lipid particle]

1287. 1-acylglycerophosphocholine (16:1) transport, ER membrane-lipid particle (r_3748)
   1-acylglycerophosphocholine (16:1) [endoplasmic reticulum membrane] <-> 1-acylglycerophosphocholine (16:1) [lipid particle]

1288. 1-acylglycerophosphocholine (18:0) transport, ER membrane-lipid particle (r_3749)
   1-acylglycerophosphocholine (18:0) [endoplasmic reticulum membrane] <-> 1-acylglycerophosphocholine (18:0) [lipid particle]

1289. 1-acylglycerophosphocholine (18:1) transport, ER membrane-lipid particle (r_3750)
   1-acylglycerophosphocholine (18:1) [endoplasmic reticulum membrane] <-> 1-acylglycerophosphocholine (18:1) [lipid particle]

1290. 1-acylglycerophosphoethanolamine (16:0) transport, ER membrane-lipid particle (r_3751)
   1-acylglycerophosphoethanolamine (16:0) [endoplasmic reticulum membrane] <-> 1-acylglycerophosphoethanolamine (16:0) [lipid particle]

1291. 1-acylglycerophosphoethanolamine (16:1) transport, ER membrane-lipid particle (r_3752)
   1-acylglycerophosphoethanolamine (16:1) [endoplasmic reticulum membrane] <-> 1-acylglycerophosphoethanolamine (16:1) [lipid particle]

1292. 1-acylglycerophosphoethanolamine (18:0) transport, ER membrane-lipid particle (r_3753)
   1-acylglycerophosphoethanolamine (18:0) [endoplasmic reticulum membrane] <-> 1-acylglycerophosphoethanolamine (18:0) [lipid particle]

1293. 1-acylglycerophosphoethanolamine (18:1) transport, ER membrane-lipid particle (r_3754)
   1-acylglycerophosphoethanolamine (18:1) [endoplasmic reticulum membrane] <-> 1-acylglycerophosphoethanolamine (18:1) [lipid particle]

1294. phosphatidate (1-16:0, 2-18:1) transport, lipid particle-ER membrane (r_3755)
   phosphatidate (1-16:0, 2-18:1) [lipid particle] <-> phosphatidate (1-16:0, 2-18:1) [endoplasmic reticulum membrane]

1295. phosphatidate (1-16:0, 2-18:1) transport, ER membrane-mitochondrial membrane (r_3763)
   phosphatidate (1-16:0, 2-18:1) [endoplasmic reticulum membrane] <-> phosphatidate (1-16:0, 2-18:1) [mitochondrial membrane]

1296. phosphatidate (1-16:0, 2-18:1) transport, ER membrane-Golgi membrane (r_3801)
   phosphatidate (1-16:0, 2-18:1) [endoplasmic reticulum membrane] <-> phosphatidate (1-16:0, 2-18:1) [Golgi membrane]

1297. PA kinase (1-16:0, 2-18:1), Golgi membrane (r_3336)
   phosphatidate (1-16:0, 2-18:1) + ATP <-> ADP + 1,2-diacylglycerol 3-diphosphate (1-16:0, 2-18:1)  (Golgi membrane)

1298. phosphatidate (1-16:0, 2-18:1) transport, ER membrane-vacuolar membrane (r_3833)
   phosphatidate (1-16:0, 2-18:1) [endoplasmic reticulum membrane] <-> phosphatidate (1-16:0, 2-18:1) [vacuolar membrane]

1299. PA kinase (1-16:0, 2-18:1), vacuolar membrane (r_3344)
   phosphatidate (1-16:0, 2-18:1) + ATP <-> ADP + 1,2-diacylglycerol 3-diphosphate (1-16:0, 2-18:1)  (vacuolar membrane)

1300. phosphatidate (1-16:0, 2-18:1) transport, cell envelope-ER membrane (r_3907)
   phosphatidate (1-16:0, 2-18:1) [cell envelope] <-> phosphatidate (1-16:0, 2-18:1) [endoplasmic reticulum membrane]

1301. phosphatidate (1-16:0, 2-18:1) [endoplasmic reticulum membrane] SLIME rxn (r_4081)
   phosphatidate (1-16:0, 2-18:1) [endoplasmic reticulum membrane] -> 0.67494 phosphatidate backbone [endoplasmic reticulum membrane] + 0.256429 C16:0 chain [cytoplasm] + 0.282467 C18:1 chain [cytoplasm]
   Note: NOTES: pseudo-reaction part of the SLIMEr formalism (PR #112); units in mg/gDWh

1302. phosphatidate transport (r_4057)
   phosphatidate backbone [endoplasmic reticulum membrane] -> phosphatidate backbone [cytoplasm]
   Note: NOTES: pseudo-reaction part of the SLIMEr formalism (PR #112); units in mg/gDWh

1303. phosphatidate (1-16:1, 2-18:1) transport, lipid particle-ER membrane (r_3756)
   phosphatidate (1-16:1, 2-18:1) [lipid particle] <-> phosphatidate (1-16:1, 2-18:1) [endoplasmic reticulum membrane]

1304. phosphatidate (1-16:1, 2-18:1) transport, ER membrane-mitochondrial membrane (r_3764)
   phosphatidate (1-16:1, 2-18:1) [endoplasmic reticulum membrane] <-> phosphatidate (1-16:1, 2-18:1) [mitochondrial membrane]

1305. phosphatidate (1-16:1, 2-18:1) transport, ER membrane-Golgi membrane (r_3802)
   phosphatidate (1-16:1, 2-18:1) [endoplasmic reticulum membrane] <-> phosphatidate (1-16:1, 2-18:1) [Golgi membrane]

1306. PA kinase (1-16:1, 2-18:1), Golgi membrane (r_3337)
   phosphatidate (1-16:1, 2-18:1) + ATP <-> ADP + 1,2-diacylglycerol 3-diphosphate (1-16:1, 2-18:1)  (Golgi membrane)

1307. phosphatidate (1-16:1, 2-18:1) transport, ER membrane-vacuolar membrane (r_3834)
   phosphatidate (1-16:1, 2-18:1) [endoplasmic reticulum membrane] <-> phosphatidate (1-16:1, 2-18:1) [vacuolar membrane]

1308. PA kinase (1-16:1, 2-18:1), vacuolar membrane (r_3345)
   phosphatidate (1-16:1, 2-18:1) + ATP <-> ADP + 1,2-diacylglycerol 3-diphosphate (1-16:1, 2-18:1)  (vacuolar membrane)

1309. phosphatidate (1-16:1, 2-18:1) transport, cell envelope-ER membrane (r_3908)
   phosphatidate (1-16:1, 2-18:1) [cell envelope] <-> phosphatidate (1-16:1, 2-18:1) [endoplasmic reticulum membrane]

1310. phosphatidate (1-16:1, 2-18:1) [endoplasmic reticulum membrane] SLIME rxn (r_4083)
   phosphatidate (1-16:1, 2-18:1) [endoplasmic reticulum membrane] -> 0.672924 phosphatidate backbone [endoplasmic reticulum membrane] + 0.254413 C16:1 chain [cytoplasm] + 0.282467 C18:1 chain [cytoplasm]
   Note: NOTES: pseudo-reaction part of the SLIMEr formalism (PR #112); units in mg/gDWh

1311. phosphatidate (1-18:0, 2-18:1) transport, lipid particle-ER membrane (r_3757)
   phosphatidate (1-18:0, 2-18:1) [lipid particle] <-> phosphatidate (1-18:0, 2-18:1) [endoplasmic reticulum membrane]

1312. phosphatidate (1-18:0, 2-18:1) transport, ER membrane-Golgi membrane (r_3803)
   phosphatidate (1-18:0, 2-18:1) [endoplasmic reticulum membrane] <-> phosphatidate (1-18:0, 2-18:1) [Golgi membrane]

1313. PA kinase (1-18:0, 2-18:1), Golgi membrane (r_3338)
   phosphatidate (1-18:0, 2-18:1) + ATP <-> ADP + 1,2-diacylglycerol 3-diphosphate (1-18:0, 2-18:1)  (Golgi membrane)

1314. phosphatidate (1-18:0, 2-18:1) transport, ER membrane-vacuolar membrane (r_3835)
   phosphatidate (1-18:0, 2-18:1) [endoplasmic reticulum membrane] <-> phosphatidate (1-18:0, 2-18:1) [vacuolar membrane]

1315. PA kinase (1-18:0, 2-18:1), vacuolar membrane (r_3346)
   phosphatidate (1-18:0, 2-18:1) + ATP <-> ADP + 1,2-diacylglycerol 3-diphosphate (1-18:0, 2-18:1)  (vacuolar membrane)

1316. phosphatidate (1-18:0, 2-18:1) transport, cell envelope-ER membrane (r_3909)
   phosphatidate (1-18:0, 2-18:1) [cell envelope] <-> phosphatidate (1-18:0, 2-18:1) [endoplasmic reticulum membrane]

1317. phosphatidate (1-18:0, 2-18:1) [endoplasmic reticulum membrane] SLIME rxn (r_4085)
   phosphatidate (1-18:0, 2-18:1) [endoplasmic reticulum membrane] -> 0.702993 phosphatidate backbone [endoplasmic reticulum membrane] + 0.284483 C18:0 chain [cytoplasm] + 0.282467 C18:1 chain [cytoplasm]
   Note: NOTES: pseudo-reaction part of the SLIMEr formalism (PR #112); units in mg/gDWh

1318. phosphatidate (1-18:1, 2-18:1) transport, lipid particle-ER membrane (r_3758)
   phosphatidate (1-18:1, 2-18:1) [lipid particle] <-> phosphatidate (1-18:1, 2-18:1) [endoplasmic reticulum membrane]

1319. phosphatidate (1-18:1, 2-18:1) transport, ER membrane-Golgi membrane (r_3804)
   phosphatidate (1-18:1, 2-18:1) [endoplasmic reticulum membrane] <-> phosphatidate (1-18:1, 2-18:1) [Golgi membrane]

1320. PA kinase (1-18:1, 2-18:1), Golgi membrane (r_3339)
   phosphatidate (1-18:1, 2-18:1) + ATP <-> ADP + 1,2-diacylglycerol 3-diphosphate (1-18:1, 2-18:1)  (Golgi membrane)

1321. phosphatidate (1-18:1, 2-18:1) transport, ER membrane-vacuolar membrane (r_3836)
   phosphatidate (1-18:1, 2-18:1) [endoplasmic reticulum membrane] <-> phosphatidate (1-18:1, 2-18:1) [vacuolar membrane]

1322. PA kinase (1-18:1, 2-18:1), vacuolar membrane (r_3347)
   phosphatidate (1-18:1, 2-18:1) + ATP <-> ADP + 1,2-diacylglycerol 3-diphosphate (1-18:1, 2-18:1)  (vacuolar membrane)

1323. phosphatidate (1-18:1, 2-18:1) transport, cell envelope-ER membrane (r_3910)
   phosphatidate (1-18:1, 2-18:1) [cell envelope] <-> phosphatidate (1-18:1, 2-18:1) [endoplasmic reticulum membrane]

1324. phosphatidate (1-18:1, 2-18:1) [endoplasmic reticulum membrane] SLIME rxn (r_4087)
   phosphatidate (1-18:1, 2-18:1) [endoplasmic reticulum membrane] -> 0.700978 phosphatidate backbone [endoplasmic reticulum membrane] + 0.564934 C18:1 chain [cytoplasm]
   Note: NOTES: pseudo-reaction part of the SLIMEr formalism (PR #112); units in mg/gDWh

1325. phosphatidyl-L-serine (1-16:0, 2-16:1) transport, ER membrane-mitochondrial membrane (r_3765)
   phosphatidyl-L-serine (1-16:0, 2-16:1) [endoplasmic reticulum membrane] <-> phosphatidyl-L-serine (1-16:0, 2-16:1) [mitochondrial membrane]

1326. phosphatidyl-L-serine (1-16:1, 2-16:1) transport, ER membrane-mitochondrial membrane (r_3766)
   phosphatidyl-L-serine (1-16:1, 2-16:1) [endoplasmic reticulum membrane] <-> phosphatidyl-L-serine (1-16:1, 2-16:1) [mitochondrial membrane]

1327. phosphatidyl-L-serine (1-18:0, 2-16:1) transport, ER membrane-mitochondrial membrane (r_3767)
   phosphatidyl-L-serine (1-18:0, 2-16:1) [endoplasmic reticulum membrane] <-> phosphatidyl-L-serine (1-18:0, 2-16:1) [mitochondrial membrane]

1328. phosphatidyl-L-serine (1-18:1, 2-16:1) transport, ER membrane-mitochondrial membrane (r_3768)
   phosphatidyl-L-serine (1-18:1, 2-16:1) [endoplasmic reticulum membrane] <-> phosphatidyl-L-serine (1-18:1, 2-16:1) [mitochondrial membrane]

1329. phosphatidyl-L-serine (1-16:0, 2-18:1) transport, ER membrane-mitochondrial membrane (r_3769)
   phosphatidyl-L-serine (1-16:0, 2-18:1) [endoplasmic reticulum membrane] <-> phosphatidyl-L-serine (1-16:0, 2-18:1) [mitochondrial membrane]

1330. phosphatidyl-L-serine (1-16:1, 2-18:1) transport, ER membrane-mitochondrial membrane (r_3770)
   phosphatidyl-L-serine (1-16:1, 2-18:1) [endoplasmic reticulum membrane] <-> phosphatidyl-L-serine (1-16:1, 2-18:1) [mitochondrial membrane]

1331. phosphatidyl-L-serine (1-18:0, 2-18:1) transport, ER membrane-mitochondrial membrane (r_3771)
   phosphatidyl-L-serine (1-18:0, 2-18:1) [endoplasmic reticulum membrane] <-> phosphatidyl-L-serine (1-18:0, 2-18:1) [mitochondrial membrane]

1332. phosphatidyl-L-serine (1-18:1, 2-18:1) transport, ER membrane-mitochondrial membrane (r_3772)
   phosphatidyl-L-serine (1-18:1, 2-18:1) [endoplasmic reticulum membrane] <-> phosphatidyl-L-serine (1-18:1, 2-18:1) [mitochondrial membrane]

1333. phosphatidylethanolamine (1-16:0, 2-16:1) transport, mitochondrial membrane-ER membrane (r_3773)
   phosphatidylethanolamine (1-16:0, 2-16:1) [mitochondrial membrane] <-> phosphatidylethanolamine (1-16:0, 2-16:1) [endoplasmic reticulum membrane]

1334. phosphatidylethanolamine (1-16:0, 2-16:1) [endoplasmic reticulum membrane] SLIME rxn (r_3997)
   phosphatidylethanolamine (1-16:0, 2-16:1) [endoplasmic reticulum membrane] -> 0.689954 phosphatidylethanolamine backbone [endoplasmic reticulum membrane] + 0.256429 C16:0 chain [cytoplasm] + 0.254413 C16:1 chain [cytoplasm]
   Note: NOTES: pseudo-reaction part of the SLIMEr formalism (PR #112); units in mg/gDWh

1335. phosphatidylethanolamine transport, ER membrane-cytoplasm (r_4005)
   phosphatidylethanolamine backbone [endoplasmic reticulum membrane] <-> phosphatidylethanolamine backbone [cytoplasm]
   Note: NOTES: pseudo-reaction part of the SLIMEr formalism (PR #112); units in mg/gDWh

1336. phosphatidylethanolamine (1-16:0, 2-16:1) transport, ER membrane-lipid particle (r_3739)
   phosphatidylethanolamine (1-16:0, 2-16:1) [endoplasmic reticulum membrane] <-> phosphatidylethanolamine (1-16:0, 2-16:1) [lipid particle]

1337. phosphatidylethanolamine (1-16:0, 2-16:1) transport, Golgi membrane-ER membrane (r_3821)
   phosphatidylethanolamine (1-16:0, 2-16:1) [Golgi membrane] <-> phosphatidylethanolamine (1-16:0, 2-16:1) [endoplasmic reticulum membrane]
   Genes: PAS_chr2-1_0057 or PAS_chr2-1_0756 or PAS_chr4_0662

1338. phosphatidylethanolamine (1-16:0, 2-16:1) transport, vacuolar membrane-ER membrane (r_3853)
   phosphatidylethanolamine (1-16:0, 2-16:1) [vacuolar membrane] <-> phosphatidylethanolamine (1-16:0, 2-16:1) [endoplasmic reticulum membrane]

1339. phosphatidylethanolamine (1-16:0, 2-16:1) transport, ER membrane-cell envelope (r_3885)
   phosphatidylethanolamine (1-16:0, 2-16:1) [endoplasmic reticulum membrane] <-> phosphatidylethanolamine (1-16:0, 2-16:1) [cell envelope]
   Genes: PAS_chr2-1_0057 or PAS_chr2-1_0756 or PAS_chr4_0662

1340. phosphatidylethanolamine (1-16:1, 2-16:1) transport, mitochondrial membrane-ER membrane (r_3774)
   phosphatidylethanolamine (1-16:1, 2-16:1) [mitochondrial membrane] <-> phosphatidylethanolamine (1-16:1, 2-16:1) [endoplasmic reticulum membrane]

1341. phosphatidylethanolamine (1-16:1, 2-16:1) [endoplasmic reticulum membrane] SLIME rxn (r_3998)
   phosphatidylethanolamine (1-16:1, 2-16:1) [endoplasmic reticulum membrane] -> 0.687939 phosphatidylethanolamine backbone [endoplasmic reticulum membrane] + 0.508826 C16:1 chain [cytoplasm]
   Note: NOTES: pseudo-reaction part of the SLIMEr formalism (PR #112); units in mg/gDWh

1342. phosphatidylethanolamine (1-16:1, 2-16:1) transport, ER membrane-lipid particle (r_3740)
   phosphatidylethanolamine (1-16:1, 2-16:1) [endoplasmic reticulum membrane] <-> phosphatidylethanolamine (1-16:1, 2-16:1) [lipid particle]

1343. phosphatidylethanolamine (1-16:1, 2-16:1) transport, Golgi membrane-ER membrane (r_3822)
   phosphatidylethanolamine (1-16:1, 2-16:1) [Golgi membrane] <-> phosphatidylethanolamine (1-16:1, 2-16:1) [endoplasmic reticulum membrane]
   Genes: PAS_chr2-1_0057 or PAS_chr2-1_0756 or PAS_chr4_0662

1344. phosphatidylethanolamine (1-16:1, 2-16:1) transport, vacuolar membrane-ER membrane (r_3854)
   phosphatidylethanolamine (1-16:1, 2-16:1) [vacuolar membrane] <-> phosphatidylethanolamine (1-16:1, 2-16:1) [endoplasmic reticulum membrane]

1345. phosphatidylethanolamine (1-16:1, 2-16:1) transport, ER membrane-cell envelope (r_3886)
   phosphatidylethanolamine (1-16:1, 2-16:1) [endoplasmic reticulum membrane] <-> phosphatidylethanolamine (1-16:1, 2-16:1) [cell envelope]
   Genes: PAS_chr2-1_0057 or PAS_chr2-1_0756 or PAS_chr4_0662

1346. phosphatidylethanolamine (1-18:0, 2-16:1) transport, mitochondrial membrane-ER membrane (r_3775)
   phosphatidylethanolamine (1-18:0, 2-16:1) [mitochondrial membrane] <-> phosphatidylethanolamine (1-18:0, 2-16:1) [endoplasmic reticulum membrane]

1347. phosphatidylethanolamine (1-18:0, 2-16:1) [endoplasmic reticulum membrane] SLIME rxn (r_3999)
   phosphatidylethanolamine (1-18:0, 2-16:1) [endoplasmic reticulum membrane] -> 0.718008 phosphatidylethanolamine backbone [endoplasmic reticulum membrane] + 0.254413 C16:1 chain [cytoplasm] + 0.284483 C18:0 chain [cytoplasm]
   Note: NOTES: pseudo-reaction part of the SLIMEr formalism (PR #112); units in mg/gDWh

1348. phosphatidylethanolamine (1-18:0, 2-16:1) transport, ER membrane-lipid particle (r_3741)
   phosphatidylethanolamine (1-18:0, 2-16:1) [endoplasmic reticulum membrane] <-> phosphatidylethanolamine (1-18:0, 2-16:1) [lipid particle]

1349. phosphatidylethanolamine (1-18:0, 2-16:1) transport, Golgi membrane-ER membrane (r_3823)
   phosphatidylethanolamine (1-18:0, 2-16:1) [Golgi membrane] <-> phosphatidylethanolamine (1-18:0, 2-16:1) [endoplasmic reticulum membrane]
   Genes: PAS_chr2-1_0057 or PAS_chr2-1_0756 or PAS_chr4_0662

1350. phosphatidylethanolamine (1-18:0, 2-16:1) transport, vacuolar membrane-ER membrane (r_3855)
   phosphatidylethanolamine (1-18:0, 2-16:1) [vacuolar membrane] <-> phosphatidylethanolamine (1-18:0, 2-16:1) [endoplasmic reticulum membrane]

1351. phosphatidylethanolamine (1-18:0, 2-16:1) transport, ER membrane-cell envelope (r_3887)
   phosphatidylethanolamine (1-18:0, 2-16:1) [endoplasmic reticulum membrane] <-> phosphatidylethanolamine (1-18:0, 2-16:1) [cell envelope]
   Genes: PAS_chr2-1_0057 or PAS_chr2-1_0756 or PAS_chr4_0662

1352. phosphatidylethanolamine (1-18:1, 2-16:1) transport, mitochondrial membrane-ER membrane (r_3776)
   phosphatidylethanolamine (1-18:1, 2-16:1) [mitochondrial membrane] <-> phosphatidylethanolamine (1-18:1, 2-16:1) [endoplasmic reticulum membrane]

1353. phosphatidylethanolamine (1-18:1, 2-16:1) [endoplasmic reticulum membrane] SLIME rxn (r_4000)
   phosphatidylethanolamine (1-18:1, 2-16:1) [endoplasmic reticulum membrane] -> 0.715992 phosphatidylethanolamine backbone [endoplasmic reticulum membrane] + 0.254413 C16:1 chain [cytoplasm] + 0.282467 C18:1 chain [cytoplasm]
   Note: NOTES: pseudo-reaction part of the SLIMEr formalism (PR #112); units in mg/gDWh

1354. phosphatidylethanolamine (1-18:1, 2-16:1) transport, ER membrane-lipid particle (r_3742)
   phosphatidylethanolamine (1-18:1, 2-16:1) [endoplasmic reticulum membrane] <-> phosphatidylethanolamine (1-18:1, 2-16:1) [lipid particle]

1355. phosphatidylethanolamine (1-18:1, 2-16:1) transport, Golgi membrane-ER membrane (r_3824)
   phosphatidylethanolamine (1-18:1, 2-16:1) [Golgi membrane] <-> phosphatidylethanolamine (1-18:1, 2-16:1) [endoplasmic reticulum membrane]
   Genes: PAS_chr2-1_0057 or PAS_chr2-1_0756 or PAS_chr4_0662

1356. phosphatidylethanolamine (1-18:1, 2-16:1) transport, vacuolar membrane-ER membrane (r_3856)
   phosphatidylethanolamine (1-18:1, 2-16:1) [vacuolar membrane] <-> phosphatidylethanolamine (1-18:1, 2-16:1) [endoplasmic reticulum membrane]

1357. phosphatidylethanolamine (1-18:1, 2-16:1) transport, ER membrane-cell envelope (r_3888)
   phosphatidylethanolamine (1-18:1, 2-16:1) [endoplasmic reticulum membrane] <-> phosphatidylethanolamine (1-18:1, 2-16:1) [cell envelope]
   Genes: PAS_chr2-1_0057 or PAS_chr2-1_0756 or PAS_chr4_0662

1358. phosphatidylethanolamine (1-16:0, 2-18:1) transport, mitochondrial membrane-ER membrane (r_3777)
   phosphatidylethanolamine (1-16:0, 2-18:1) [mitochondrial membrane] <-> phosphatidylethanolamine (1-16:0, 2-18:1) [endoplasmic reticulum membrane]

1359. phosphatidylethanolamine (1-16:0, 2-18:1) [endoplasmic reticulum membrane] SLIME rxn (r_4001)
   phosphatidylethanolamine (1-16:0, 2-18:1) [endoplasmic reticulum membrane] -> 0.718008 phosphatidylethanolamine backbone [endoplasmic reticulum membrane] + 0.256429 C16:0 chain [cytoplasm] + 0.282467 C18:1 chain [cytoplasm]
   Note: NOTES: pseudo-reaction part of the SLIMEr formalism (PR #112); units in mg/gDWh

1360. phosphatidylethanolamine (1-16:0, 2-18:1) transport, ER membrane-lipid particle (r_3743)
   phosphatidylethanolamine (1-16:0, 2-18:1) [endoplasmic reticulum membrane] <-> phosphatidylethanolamine (1-16:0, 2-18:1) [lipid particle]

1361. phosphatidylethanolamine (1-16:0, 2-18:1) transport, Golgi membrane-ER membrane (r_3825)
   phosphatidylethanolamine (1-16:0, 2-18:1) [Golgi membrane] <-> phosphatidylethanolamine (1-16:0, 2-18:1) [endoplasmic reticulum membrane]
   Genes: PAS_chr2-1_0057 or PAS_chr2-1_0756 or PAS_chr4_0662

1362. phosphatidylethanolamine (1-16:0, 2-18:1) transport, vacuolar membrane-ER membrane (r_3857)
   phosphatidylethanolamine (1-16:0, 2-18:1) [vacuolar membrane] <-> phosphatidylethanolamine (1-16:0, 2-18:1) [endoplasmic reticulum membrane]

1363. phosphatidylethanolamine (1-16:0, 2-18:1) transport, ER membrane-cell envelope (r_3889)
   phosphatidylethanolamine (1-16:0, 2-18:1) [endoplasmic reticulum membrane] <-> phosphatidylethanolamine (1-16:0, 2-18:1) [cell envelope]
   Genes: PAS_chr2-1_0057 or PAS_chr2-1_0756 or PAS_chr4_0662

1364. phosphatidylethanolamine (1-16:1, 2-18:1) transport, mitochondrial membrane-ER membrane (r_3778)
   phosphatidylethanolamine (1-16:1, 2-18:1) [mitochondrial membrane] <-> phosphatidylethanolamine (1-16:1, 2-18:1) [endoplasmic reticulum membrane]

1365. phosphatidylethanolamine (1-16:1, 2-18:1) [endoplasmic reticulum membrane] SLIME rxn (r_4002)
   phosphatidylethanolamine (1-16:1, 2-18:1) [endoplasmic reticulum membrane] -> 0.715992 phosphatidylethanolamine backbone [endoplasmic reticulum membrane] + 0.254413 C16:1 chain [cytoplasm] + 0.282467 C18:1 chain [cytoplasm]
   Note: NOTES: pseudo-reaction part of the SLIMEr formalism (PR #112); units in mg/gDWh

1366. phosphatidylethanolamine (1-16:1, 2-18:1) transport, ER membrane-lipid particle (r_3744)
   phosphatidylethanolamine (1-16:1, 2-18:1) [endoplasmic reticulum membrane] <-> phosphatidylethanolamine (1-16:1, 2-18:1) [lipid particle]

1367. phosphatidylethanolamine (1-16:1, 2-18:1) transport, Golgi membrane-ER membrane (r_3826)
   phosphatidylethanolamine (1-16:1, 2-18:1) [Golgi membrane] <-> phosphatidylethanolamine (1-16:1, 2-18:1) [endoplasmic reticulum membrane]
   Genes: PAS_chr2-1_0057 or PAS_chr2-1_0756 or PAS_chr4_0662

1368. phosphatidylethanolamine (1-16:1, 2-18:1) transport, vacuolar membrane-ER membrane (r_3858)
   phosphatidylethanolamine (1-16:1, 2-18:1) [vacuolar membrane] <-> phosphatidylethanolamine (1-16:1, 2-18:1) [endoplasmic reticulum membrane]

1369. phosphatidylethanolamine (1-16:1, 2-18:1) transport, ER membrane-cell envelope (r_3890)
   phosphatidylethanolamine (1-16:1, 2-18:1) [endoplasmic reticulum membrane] <-> phosphatidylethanolamine (1-16:1, 2-18:1) [cell envelope]
   Genes: PAS_chr2-1_0057 or PAS_chr2-1_0756 or PAS_chr4_0662

1370. phosphatidylethanolamine (1-18:0, 2-18:1) transport, mitochondrial membrane-ER membrane (r_3779)
   phosphatidylethanolamine (1-18:0, 2-18:1) [mitochondrial membrane] <-> phosphatidylethanolamine (1-18:0, 2-18:1) [endoplasmic reticulum membrane]

1371. phosphatidylethanolamine (1-18:0, 2-18:1) [endoplasmic reticulum membrane] SLIME rxn (r_4003)
   phosphatidylethanolamine (1-18:0, 2-18:1) [endoplasmic reticulum membrane] -> 0.746062 phosphatidylethanolamine backbone [endoplasmic reticulum membrane] + 0.284483 C18:0 chain [cytoplasm] + 0.282467 C18:1 chain [cytoplasm]
   Note: NOTES: pseudo-reaction part of the SLIMEr formalism (PR #112); units in mg/gDWh

1372. phosphatidylethanolamine (1-18:0, 2-18:1) transport, ER membrane-lipid particle (r_3745)
   phosphatidylethanolamine (1-18:0, 2-18:1) [endoplasmic reticulum membrane] <-> phosphatidylethanolamine (1-18:0, 2-18:1) [lipid particle]

1373. phosphatidylethanolamine (1-18:0, 2-18:1) transport, Golgi membrane-ER membrane (r_3827)
   phosphatidylethanolamine (1-18:0, 2-18:1) [Golgi membrane] <-> phosphatidylethanolamine (1-18:0, 2-18:1) [endoplasmic reticulum membrane]
   Genes: PAS_chr2-1_0057 or PAS_chr2-1_0756 or PAS_chr4_0662

1374. phosphatidylethanolamine (1-18:0, 2-18:1) transport, vacuolar membrane-ER membrane (r_3859)
   phosphatidylethanolamine (1-18:0, 2-18:1) [vacuolar membrane] <-> phosphatidylethanolamine (1-18:0, 2-18:1) [endoplasmic reticulum membrane]

1375. phosphatidylethanolamine (1-18:0, 2-18:1) transport, ER membrane-cell envelope (r_3891)
   phosphatidylethanolamine (1-18:0, 2-18:1) [endoplasmic reticulum membrane] <-> phosphatidylethanolamine (1-18:0, 2-18:1) [cell envelope]
   Genes: PAS_chr2-1_0057 or PAS_chr2-1_0756 or PAS_chr4_0662

1376. phosphatidylethanolamine (1-18:1, 2-18:1) transport, mitochondrial membrane-ER membrane (r_3780)
   phosphatidylethanolamine (1-18:1, 2-18:1) [mitochondrial membrane] <-> phosphatidylethanolamine (1-18:1, 2-18:1) [endoplasmic reticulum membrane]

1377. phosphatidylethanolamine (1-18:1, 2-18:1) [endoplasmic reticulum membrane] SLIME rxn (r_4004)
   phosphatidylethanolamine (1-18:1, 2-18:1) [endoplasmic reticulum membrane] -> 0.744046 phosphatidylethanolamine backbone [endoplasmic reticulum membrane] + 0.564934 C18:1 chain [cytoplasm]
   Note: NOTES: pseudo-reaction part of the SLIMEr formalism (PR #112); units in mg/gDWh

1378. phosphatidylethanolamine (1-18:1, 2-18:1) transport, ER membrane-lipid particle (r_3746)
   phosphatidylethanolamine (1-18:1, 2-18:1) [endoplasmic reticulum membrane] <-> phosphatidylethanolamine (1-18:1, 2-18:1) [lipid particle]

1379. phosphatidylethanolamine (1-18:1, 2-18:1) transport, Golgi membrane-ER membrane (r_3828)
   phosphatidylethanolamine (1-18:1, 2-18:1) [Golgi membrane] <-> phosphatidylethanolamine (1-18:1, 2-18:1) [endoplasmic reticulum membrane]
   Genes: PAS_chr2-1_0057 or PAS_chr2-1_0756 or PAS_chr4_0662

1380. phosphatidylethanolamine (1-18:1, 2-18:1) transport, vacuolar membrane-ER membrane (r_3860)
   phosphatidylethanolamine (1-18:1, 2-18:1) [vacuolar membrane] <-> phosphatidylethanolamine (1-18:1, 2-18:1) [endoplasmic reticulum membrane]

1381. phosphatidylethanolamine (1-18:1, 2-18:1) transport, ER membrane-cell envelope (r_3892)
   phosphatidylethanolamine (1-18:1, 2-18:1) [endoplasmic reticulum membrane] <-> phosphatidylethanolamine (1-18:1, 2-18:1) [cell envelope]
   Genes: PAS_chr2-1_0057 or PAS_chr2-1_0756 or PAS_chr4_0662

1382. phosphatidyl-L-serine (1-16:0, 2-16:1) transport, ER membrane-Golgi membrane (r_3813)
   phosphatidyl-L-serine (1-16:0, 2-16:1) [endoplasmic reticulum membrane] <-> phosphatidyl-L-serine (1-16:0, 2-16:1) [Golgi membrane]
   Genes: PAS_chr1-4_0233 or PAS_chr2-1_0807

1383. phosphatidyl-L-serine (1-16:1, 2-16:1) transport, ER membrane-Golgi membrane (r_3814)
   phosphatidyl-L-serine (1-16:1, 2-16:1) [endoplasmic reticulum membrane] <-> phosphatidyl-L-serine (1-16:1, 2-16:1) [Golgi membrane]
   Genes: PAS_chr1-4_0233 or PAS_chr2-1_0807

1384. phosphatidyl-L-serine (1-18:0, 2-16:1) transport, ER membrane-Golgi membrane (r_3815)
   phosphatidyl-L-serine (1-18:0, 2-16:1) [endoplasmic reticulum membrane] <-> phosphatidyl-L-serine (1-18:0, 2-16:1) [Golgi membrane]
   Genes: PAS_chr1-4_0233 or PAS_chr2-1_0807

1385. phosphatidyl-L-serine (1-18:1, 2-16:1) transport, ER membrane-Golgi membrane (r_3816)
   phosphatidyl-L-serine (1-18:1, 2-16:1) [endoplasmic reticulum membrane] <-> phosphatidyl-L-serine (1-18:1, 2-16:1) [Golgi membrane]
   Genes: PAS_chr1-4_0233 or PAS_chr2-1_0807

1386. phosphatidyl-L-serine (1-16:0, 2-18:1) transport, ER membrane-Golgi membrane (r_3817)
   phosphatidyl-L-serine (1-16:0, 2-18:1) [endoplasmic reticulum membrane] <-> phosphatidyl-L-serine (1-16:0, 2-18:1) [Golgi membrane]
   Genes: PAS_chr1-4_0233 or PAS_chr2-1_0807

1387. phosphatidyl-L-serine (1-16:1, 2-18:1) transport, ER membrane-Golgi membrane (r_3818)
   phosphatidyl-L-serine (1-16:1, 2-18:1) [endoplasmic reticulum membrane] <-> phosphatidyl-L-serine (1-16:1, 2-18:1) [Golgi membrane]
   Genes: PAS_chr1-4_0233 or PAS_chr2-1_0807

1388. phosphatidyl-L-serine (1-18:0, 2-18:1) transport, ER membrane-Golgi membrane (r_3819)
   phosphatidyl-L-serine (1-18:0, 2-18:1) [endoplasmic reticulum membrane] <-> phosphatidyl-L-serine (1-18:0, 2-18:1) [Golgi membrane]
   Genes: PAS_chr1-4_0233 or PAS_chr2-1_0807

1389. phosphatidyl-L-serine (1-18:1, 2-18:1) transport, ER membrane-Golgi membrane (r_3820)
   phosphatidyl-L-serine (1-18:1, 2-18:1) [endoplasmic reticulum membrane] <-> phosphatidyl-L-serine (1-18:1, 2-18:1) [Golgi membrane]
   Genes: PAS_chr1-4_0233 or PAS_chr2-1_0807

1390. phosphatidyl-L-serine (1-16:0, 2-16:1) transport, ER membrane-vacuolar membrane (r_3845)
   phosphatidyl-L-serine (1-16:0, 2-16:1) [endoplasmic reticulum membrane] <-> phosphatidyl-L-serine (1-16:0, 2-16:1) [vacuolar membrane]

1391. phosphatidyl-L-serine (1-16:1, 2-16:1) transport, ER membrane-vacuolar membrane (r_3846)
   phosphatidyl-L-serine (1-16:1, 2-16:1) [endoplasmic reticulum membrane] <-> phosphatidyl-L-serine (1-16:1, 2-16:1) [vacuolar membrane]

1392. phosphatidyl-L-serine (1-18:0, 2-16:1) transport, ER membrane-vacuolar membrane (r_3847)
   phosphatidyl-L-serine (1-18:0, 2-16:1) [endoplasmic reticulum membrane] <-> phosphatidyl-L-serine (1-18:0, 2-16:1) [vacuolar membrane]

1393. phosphatidyl-L-serine (1-18:1, 2-16:1) transport, ER membrane-vacuolar membrane (r_3848)
   phosphatidyl-L-serine (1-18:1, 2-16:1) [endoplasmic reticulum membrane] <-> phosphatidyl-L-serine (1-18:1, 2-16:1) [vacuolar membrane]

1394. phosphatidyl-L-serine (1-16:0, 2-18:1) transport, ER membrane-vacuolar membrane (r_3849)
   phosphatidyl-L-serine (1-16:0, 2-18:1) [endoplasmic reticulum membrane] <-> phosphatidyl-L-serine (1-16:0, 2-18:1) [vacuolar membrane]

1395. phosphatidyl-L-serine (1-16:1, 2-18:1) transport, ER membrane-vacuolar membrane (r_3850)
   phosphatidyl-L-serine (1-16:1, 2-18:1) [endoplasmic reticulum membrane] <-> phosphatidyl-L-serine (1-16:1, 2-18:1) [vacuolar membrane]

1396. phosphatidyl-L-serine (1-18:0, 2-18:1) transport, ER membrane-vacuolar membrane (r_3851)
   phosphatidyl-L-serine (1-18:0, 2-18:1) [endoplasmic reticulum membrane] <-> phosphatidyl-L-serine (1-18:0, 2-18:1) [vacuolar membrane]

1397. phosphatidyl-L-serine (1-18:1, 2-18:1) transport, ER membrane-vacuolar membrane (r_3852)
   phosphatidyl-L-serine (1-18:1, 2-18:1) [endoplasmic reticulum membrane] <-> phosphatidyl-L-serine (1-18:1, 2-18:1) [vacuolar membrane]

1398. phosphatidylcholine (1-16:0, 2-16:1) transport, ER membrane-cell envelope (r_3877)
   phosphatidylcholine (1-16:0, 2-16:1) [endoplasmic reticulum membrane] <-> phosphatidylcholine (1-16:0, 2-16:1) [cell envelope]

1399. phosphatidylcholine (1-16:1, 2-16:1) transport, ER membrane-cell envelope (r_3878)
   phosphatidylcholine (1-16:1, 2-16:1) [endoplasmic reticulum membrane] <-> phosphatidylcholine (1-16:1, 2-16:1) [cell envelope]

1400. phosphatidylcholine (1-18:0, 2-16:1) transport, ER membrane-cell envelope (r_3879)
   phosphatidylcholine (1-18:0, 2-16:1) [endoplasmic reticulum membrane] <-> phosphatidylcholine (1-18:0, 2-16:1) [cell envelope]

1401. phosphatidylcholine (1-18:1, 2-16:1) transport, ER membrane-cell envelope (r_3880)
   phosphatidylcholine (1-18:1, 2-16:1) [endoplasmic reticulum membrane] <-> phosphatidylcholine (1-18:1, 2-16:1) [cell envelope]

1402. phosphatidylcholine (1-16:0, 2-18:1) transport, ER membrane-cell envelope (r_3881)
   phosphatidylcholine (1-16:0, 2-18:1) [endoplasmic reticulum membrane] <-> phosphatidylcholine (1-16:0, 2-18:1) [cell envelope]

1403. phosphatidylcholine (1-16:1, 2-18:1) transport, ER membrane-cell envelope (r_3882)
   phosphatidylcholine (1-16:1, 2-18:1) [endoplasmic reticulum membrane] <-> phosphatidylcholine (1-16:1, 2-18:1) [cell envelope]

1404. phosphatidylcholine (1-18:0, 2-18:1) transport, ER membrane-cell envelope (r_3883)
   phosphatidylcholine (1-18:0, 2-18:1) [endoplasmic reticulum membrane] <-> phosphatidylcholine (1-18:0, 2-18:1) [cell envelope]

1405. phosphatidylcholine (1-18:1, 2-18:1) transport, ER membrane-cell envelope (r_3884)
   phosphatidylcholine (1-18:1, 2-18:1) [endoplasmic reticulum membrane] <-> phosphatidylcholine (1-18:1, 2-18:1) [cell envelope]

1406. phosphatidyl-L-serine (1-16:0, 2-16:1) transport, ER membrane-cell envelope (r_3893)
   phosphatidyl-L-serine (1-16:0, 2-16:1) [endoplasmic reticulum membrane] <-> phosphatidyl-L-serine (1-16:0, 2-16:1) [cell envelope]
   Genes: PAS_chr1-4_0233